Organism: Heyndrickxia shackletonii. Proteins placed by automatic annotation (unreviewed entries).

Sub-pathway: L-alanine and anthranilate from L-kynurenine
Step 1 of 1: kynureninase (EC 3.7.1.3). Genes: kynU (AN964_13865, A0A0Q3WXV8)
  3-hydroxy-L-kynurenine + H2O = 3-hydroxyanthranilate + L-alanine + H(+) [RHEA:25143]
  L-kynurenine + H2O = anthranilate + L-alanine + H(+) [RHEA:16813]

Pathway: L-kynurenine degradation (amino-acid degradation) in Heyndrickxia shackletonii.
